Organism: Setaria viridis

Inferred computationally, by protein orthology, from the curated rice pathway; names of forms and residue numbers follow that pathway's proteins.

Steps (the source gives no order):

Step 1. indole-3-acetyl-ala+H2O->indole-3-acetate+L-alanine
Reaction: indole-3-acetyl-ala + H2O -> IAA + L-Ala
Takes place in: cytosol
Enzyme or catalyst: IAA-amino acid hydrolase, hydrolase activity, acting on carbon-nitrogen (but not peptide) bonds, in linear amides (EC 3.5.1)
Where:
  indole-3-acetyl-ala = N-(indole-3-acetyl)-L-alanine
  IAA = indole-3-acetic acid
  L-Ala = L-alanine zwitterion
  IAA-amino acid hydrolase = any of Homologues of IAA-amino acid hydrolase ILR1-like 1, LOC117863428, LOC117852774, LOC117845909
  Homologues of IAA-amino acid hydrolase ILR1-like 1 = any of LOC117858862, LOC117858373

Step 2. indole-3-acetyl-leu+H2O->indole-3-acetate+L-leucine
Reaction: indole-3-acetyl-leu + H2O -> L-Leu + IAA
Takes place in: cytosol
Where:
  indole-3-acetyl-leu = N-(indole-3-acetyl)-L-leucine
  L-Leu = L-leucine zwitterion

Members (5): LOC117845909, LOC117852774, LOC117858373, LOC117858862, LOC117863428

Name of the pathway: IAA biosynthesis II
Plant Reactome R-SVI-1119580; GO: indoleacetic acid conjugate metabolic process (GO:0033473)

Parent pathway: Hormone signaling, transport, and metabolism